# Glyoxylate and dicarboxylate metabolism - Verminephrobacter eiseniae
KEGG pathway vei00630
Organism: Verminephrobacter eiseniae (Prokaryotes > Bacteria > Betaproteobacteria > Verminephrobacter)
Projected from a reference pathway through KEGG orthologs, so not all of it need apply to this organism.
Class: Metabolism > Carbohydrate metabolism

Glyoxylate cycle (module M00012, complete in this genome)
Step 1: Acetyl-CoA + Oxaloacetate <=> Citrate. Citrate + CoA <=> Acetyl-CoA + H2O + Oxaloacetate (R00351, EC 2.3.3.1, 2.3.3.5). Catalysed by citrate synthase: Veis_1400, Veis_2009, Veis_4350, Veis_4677; 2-methylcitrate synthase: Veis_4451.
Step 2: Citrate <=> cis-Aconitate. Citrate <=> cis-Aconitate + H2O (R01325, EC 4.2.1.3). Catalysed by aconitate hydratase: Veis_1342; aconitate hydratase 2 / 2-methylisocitrate dehydratase: Veis_4358.
Step 3: cis-Aconitate <=> Isocitrate. Isocitrate <=> cis-Aconitate + H2O (R01900, EC 4.2.1.3). Catalysed by aconitate hydratase: Veis_1342; aconitate hydratase 2 / 2-methylisocitrate dehydratase: Veis_4358.
Step 4: Isocitrate => Glyoxylate. Isocitrate <=> Succinate + Glyoxylate (R00479, EC 4.1.3.1). Catalysed by isocitrate/methylisocitrate lyase: Veis_3088.
Step 5: Acetyl-CoA + Glyoxylate <=> (S)-Malate. (S)-Malate + CoA <=> Acetyl-CoA + H2O + Glyoxylate (R00472, EC 2.3.3.9). Catalysed by malate synthase: Veis_1635.
Step 6: (S)-Malate <=> Oxaloacetate. (S)-Malate + NAD+ <=> Oxaloacetate + NADH + H+ (R00342, EC 1.1.1.37). Catalysed by malate dehydrogenase: Veis_4356.

Propanoyl-CoA metabolism, propanoyl-CoA => succinyl-CoA (module M00741, partly present)
Step 1: Propanoyl-CoA => (S)-Methylmalonyl-CoA. ATP + Propanoyl-CoA + HCO3- <=> ADP + Orthophosphate + (S)-Methylmalonyl-CoA (R01859, EC 6.4.1.3). Catalysed by propionyl-CoA carboxylase alpha subunit: Veis_3403; propionyl-CoA carboxylase beta subunit: Veis_3401.
Step 2: (S)-Methylmalonyl-CoA => (R)-Methylmalonyl-CoA. Reaction R02765. No gene is listed for this step.
Step 3: (R)-Methylmalonyl-CoA <=> Succinyl-CoA (R00833, EC 5.4.99.2). Catalysed by methylmalonyl-CoA mutase: Veis_3398.

Further reactions
  Acetyl-CoA => Acetoacetyl-CoA. 2 Acetyl-CoA <=> CoA + Acetoacetyl-CoA (R00238, EC 2.3.1.16, 2.3.1.9). Catalysed by acetyl-CoA C-acetyltransferase: Veis_1331, Veis_3818, Veis_4458, Veis_1791.
  Acetoacetyl-CoA => (R)-3-Hydroxybutanoyl-CoA. (R)-3-Hydroxybutanoyl-CoA + NADP+ <=> Acetoacetyl-CoA + NADPH + H+ (R01977, EC 1.1.1.36). Catalysed by acetoacetyl-CoA reductase: Veis_2347.
  (R)-3-Hydroxybutanoyl-CoA => Crotonoyl-CoA. (R)-3-Hydroxybutanoyl-CoA <=> Crotonoyl-CoA + H2O (R03027, EC 4.2.1.55). Catalysed by 3-hydroxybutyryl-CoA dehydratase: Veis_0908.
  2-Phosphoglycolate => Glycolate. 2-Phosphoglycolate + H2O <=> Glycolate + Orthophosphate (R01334, EC 3.1.3.18). Catalysed by phosphoglycolate phosphatase: Veis_4786.
  Glycolate + Oxygen <=> Glyoxylate + Hydrogen peroxide (R00475, EC 1.1.3.15). Catalysed by glycolate dehydrogenase FAD-linked subunit: Veis_0625; glycolate dehydrogenase FAD-binding subunit: Veis_3312; glycolate dehydrogenase iron-sulfur subunit: Veis_3311.
  Glyoxylate + L-Glutamate => 2-Oxoglutarate + Glycine. Glycine + 2-Oxoglutarate <=> Glyoxylate + L-Glutamate (R00372, EC 2.6.1.-). Catalysed by 2-aminoadipate transaminase: Veis_0362, Veis_1762.
  Glyoxylate => Glycine. L-Alanine + Glyoxylate <=> Pyruvate + Glycine (R00369, EC 2.6.1.-). Catalysed by 2-aminoadipate transaminase: Veis_0362, Veis_1762.
  Glycine => L-Serine. 5,10-Methylenetetrahydrofolate + Glycine + H2O <=> Tetrahydrofolate + L-Serine (R00945, EC 2.1.2.1). Catalysed by glycine hydroxymethyltransferase: Veis_4246.
  Hydroxypyruvate => D-Glycerate. D-Glycerate + NAD+ <=> Hydroxypyruvate + NADH + H+ (R01388, EC 1.1.1.81). Catalysed by glyoxylate/hydroxypyruvate/2-ketogluconate reductase: Veis_2069; glyoxylate/hydroxypyruvate reductase: Veis_0512.
  Hydroxypyruvate => D-Glycerate. D-Glycerate + NADP+ <=> Hydroxypyruvate + NADPH + H+ (R01392, EC 1.1.1.79, 1.1.1.81). Catalysed by glyoxylate/hydroxypyruvate/2-ketogluconate reductase: Veis_2069; glyoxylate/hydroxypyruvate reductase: Veis_0512.
  Glycine => Ammonia. Glycine + Tetrahydrofolate + NAD+ <=> 5,10-Methylenetetrahydrofolate + Ammonia + CO2 + NADH + H+ (R01221, EC 1.4.1.27). Catalysed by glycine cleavage system P protein (glycine dehydrogenase): Veis_3959; glycine cleavage system P protein (glycine dehydrogenase) subunit 1: Veis_2459; glycine cleavage system P protein (glycine dehydrogenase) subunit 2: Veis_2458; dihydrolipoyl dehydrogenase: Veis_1917, Veis_3977; glycine cleavage system T protein (aminomethyltransferase): Veis_3957; glycine cleavage system H protein: Veis_3958.
  Formate <=> CO2. Formate + NAD+ <=> H+ + CO2 + NADH (R00519, EC 1.17.1.9). Catalysed by formate dehydrogenase: Veis_4915; formate dehydrogenase major subunit: Veis_2383; formate dehydrogenase iron-sulfur subunit: Veis_2384; formate dehydrogenase subunit delta: Veis_2381; formate dehydrogenase subunit gamma: Veis_2385.
  Glycolaldehyde <=> Glycolate. Glycolaldehyde + NAD+ + H2O <=> Glycolate + NADH + H+ (R01333, EC 1.2.1.21). Catalysed by lactaldehyde dehydrogenase / glycolaldehyde dehydrogenase: Veis_4949.
  Glycolate <=> Glyoxylate. Glycolate + NADP+ <=> Glyoxylate + NADPH + H+ (R00465, EC 1.1.1.79). Catalysed by glyoxylate/hydroxypyruvate/2-ketogluconate reductase: Veis_2069; glyoxylate/hydroxypyruvate reductase: Veis_0512.
  Glycolate => Glyoxylate. Glycolate + Acceptor <=> Glyoxylate + Reduced acceptor (R00476, EC 1.1.99.14). Catalysed by glycolate dehydrogenase FAD-linked subunit: Veis_0625; glycolate dehydrogenase FAD-binding subunit: Veis_3312; glycolate dehydrogenase iron-sulfur subunit: Veis_3311.
  L-Glutamate => L-Glutamine. ATP + L-Glutamate + Ammonia <=> ADP + Orthophosphate + L-Glutamine (R00253, EC 6.3.1.2). Catalysed by glutamine synthetase: Veis_0110, Veis_0825, Veis_3034, Veis_3154.
  Hydroxypyruvate <=> 2-Hydroxy-3-oxopropanoate (R01394, EC 5.3.1.22). Catalysed by hydroxypyruvate isomerase: Veis_0057.
  D-Glycerate <=> 2-Hydroxy-3-oxopropanoate. D-Glycerate + NAD+ <=> 2-Hydroxy-3-oxopropanoate + NADH + H+ (R01745, EC 1.1.1.60). Catalysed by 2-hydroxy-3-oxopropionate reductase: Veis_1704.
  D-Glycerate <=> 2-Hydroxy-3-oxopropanoate. D-Glycerate + NADP+ <=> 2-Hydroxy-3-oxopropanoate + NADPH + H+ (R01747, EC 1.1.1.60). Catalysed by 2-hydroxy-3-oxopropionate reductase: Veis_1704.
  D-Glycerate => 2-Phospho-D-glycerate. D-Glycerate + ATP <=> 2-Phospho-D-glycerate + ADP (R08572, EC 2.7.1.165). Catalysed by glycerate 2-kinase: Veis_0928.
  Acetate => Acetyl-CoA. ATP + Acetate + CoA <=> AMP + Diphosphate + Acetyl-CoA (R00235, EC 6.2.1.1). Catalysed by acetyl-CoA synthetase: Veis_3218.
  (R,R)-Tartaric acid <=> Oxaloacetate. (R,R)-Tartaric acid <=> Oxaloacetate + H2O (R00339, EC 4.2.1.32). Catalysed by L(+)-tartrate dehydratase alpha subunit: Veis_2511; L(+)-tartrate dehydratase beta subunit: Veis_2510.
  4-Hydroxy-2-oxoglutarate <=> Pyruvate + Glyoxylate (R00470, EC 4.1.3.42). Catalysed by 2-dehydro-3-deoxyphosphogluconate aldolase / (4S)-4-hydroxy-2-oxoglutarate aldolase: Veis_2569.
  N-Formylderivatives => Formate. N-Formyl-L-glutamate + H2O <=> Formate + L-Glutamate (R00525, EC 3.5.1.68). Catalysed by N-formylglutamate deformylase: Veis_3650, Veis_4694.
  N-Formylderivatives => Formate. 10-Formyltetrahydrofolate + H2O <=> Formate + Tetrahydrofolate (R00944, EC 3.5.1.10). Catalysed by formyltetrahydrofolate deformylase: Veis_0706.
  meso-Tartaric acid <=> 2-Hydroxy-3-oxosuccinate. meso-Tartaric acid + NAD+ <=> 2-Hydroxy-3-oxosuccinate + NADH + H+ (R02545, EC 1.1.1.93). Catalysed by tartrate dehydrogenase/decarboxylase / D-malate dehydrogenase: Veis_2698, Veis_3186.
  (R,R)-Tartaric acid <=> 2-Hydroxy-3-oxosuccinate. (R,R)-Tartaric acid + NAD+ <=> 2-Hydroxy-3-oxosuccinate + NADH + H+ (R06180, EC 1.1.1.93). Catalysed by tartrate dehydrogenase/decarboxylase / D-malate dehydrogenase: Veis_2698, Veis_3186.

Modules complete in this genome
  Glyoxylate cycle (M00012)
  Glycine cleavage system (M00621)
